Organism: Pacificitalea manganoxidans. Proteins placed by automatic annotation (unreviewed entries).

Sub-pathway: glycine from L-serine
Step 1 of 1: glycine hydroxymethyltransferase (EC 2.1.2.1). Genes: glyA (CBW24_02720, A0A291M301)
  (6R)-5,10-methylene-5,6,7,8-tetrahydrofolate + glycine + H2O = (6S)-5,6,7,8-tetrahydrofolate + L-serine [RHEA:15481]

Pathway: glycine biosynthesis (amino-acid biosynthesis) in Pacificitalea manganoxidans.
